Organism: Oribacterium sinus F0268. Proteins placed by automatic annotation (unreviewed entries).

Sub-pathway: GMP from XMP (L-Gln route)
Step 1 of 1: GMP synthase (glutamine-hydrolyzing) (EC 6.3.5.2). Genes: guaA (HMPREF6123_0500, C2KVI1)
  XMP + L-glutamine + ATP + H2O = GMP + L-glutamate + AMP + diphosphate + 2 H(+) [RHEA:11680]

Pathway: GMP biosynthesis (purine metabolism) in Oribacterium sinus F0268.
